Siroheme biosynthesis in Paracoccus onubensis

Class: Porphyrin-containing compound metabolism. Proteins placed by automatic annotation (unreviewed entries).

Other members. Genes: cobA (D3P04_06375, A0A418T2C3)
